L-ascorbate biosynthesis in Gordonia hirsuta DSM 44140 = NBRC 16056

Class: Cofactor biosynthesis. Proteins placed by automatic annotation (unreviewed entries).

Other members. Genes: GOHSU_21_00140 (L7LBT4)
